Organism: Bowdeniella nasicola. Proteins placed by automatic annotation (unreviewed entries).

Sub-pathway: FAD from FMN
Step 1 of 1: FAD synthase (EC 2.7.7.2); riboflavin kinase (EC 2.7.1.26). Genes: SAMN02910418_02113 (A0A1H4CZZ2), BSZ39_00175 (A0A1Q5Q5Q3)
  FMN + ATP + H(+) = FAD + diphosphate [RHEA:17237]
  riboflavin + ATP = FMN + ADP + H(+) [RHEA:14357]

Pathway: FAD biosynthesis (cofactor biosynthesis) in Bowdeniella nasicola.
